Pathway: Streptomycin biosynthesis - Rhodococcus gordoniae
KEGG pathway rgor00521
Organism: Rhodococcus gordoniae (Prokaryotes > Bacteria > Actinomycetota > Rhodococcus)
Derived from the reference map by orthology, which does not show that the pathway is active here.
Class: Metabolism > Biosynthesis of other secondary metabolites

Streptomycin is an aminocyclitol-aminoglycoside antibiotic produced by Streptomyces griseus. Streptomycin consists of aminocyclitol (streptidine), 6-deoxyhexose (streptose), and N-methyl-L-glucosamine moieties, which are formed by independent biosynthetic pathways. All of the moieties are derived from D-glucose. The streptidine moiety is synthesized via myo-inositol, which is then oxidized at C-1 and transaminated to give scyllo-inosamine. After phosphorylation, the compound is transamidinated by arginine. The same procedure is repeated at the C-3 position. The streptose moiety is made from D-glucose via a dTDP-glucose pathway. The exact biosynthetic route for the N-methyl-L-glucosamine moiety is unknown, though the biosynthetic gene cluster have been proposed.

dTDP-L-Rha biosynthesis, Glc-1P => dTDP-L-Rha (module M00793, complete in this genome):
(1) D-Glucose 1-phosphate => dTDP-glucose. dTTP + D-Glucose 1-phosphate <=> Diphosphate + dTDP-glucose (R02328, EC 2.7.7.24). Catalysed by glucose-1-phosphate thymidylyltransferase: rfbA (NMQ04_00940), rfbA (NMQ04_17685).
(2) dTDP-glucose => dTDP-4-oxo-6-deoxy-D-glucose. dTDP-glucose <=> dTDP-4-oxo-6-deoxy-D-glucose + H2O (R06513, EC 4.2.1.46). Catalysed by dTDP-glucose 4,6-dehydratase: rfbB (NMQ04_17690).
(3) dTDP-4-oxo-6-deoxy-D-glucose <=> dTDP-4-dehydro-beta-L-rhamnose (R06514, EC 5.1.3.13). Catalysed by dTDP-4-dehydrorhamnose 3,5-epimerase: rfbC (NMQ04_00935), NMQ04_05120, rfbC (NMQ04_17680).
(4) dTDP-4-dehydro-beta-L-rhamnose => dTDP-L-rhamnose. dTDP-L-rhamnose + NADP+ <=> dTDP-4-dehydro-beta-L-rhamnose + NADPH + H+ (R02777, EC 1.1.1.133). Catalysed by dTDP-4-dehydrorhamnose reductase: rfbD (NMQ04_14495).

Further reactions:
  D-Glucose 1-phosphate <=> D-Glucose 6-phosphate (R08639, EC 5.4.2.2). Catalysed by phosphoglucomutase: pgm (NMQ04_14020).
  D-Glucose 6-phosphate <=> 1D-myo-Inositol 3-phosphate (R07324, EC 5.5.1.4). Catalysed by myo-inositol-1-phosphate synthase: NMQ04_20590.
  1D-myo-Inositol 3-phosphate => myo-Inositol. 1D-myo-Inositol 3-phosphate + H2O <=> myo-Inositol + Orthophosphate (R01187, EC 3.1.3.25). Catalysed by myo-inositol-1(or 4)-monophosphatase: NMQ04_09155, NMQ04_12280.
  D-Glucose => D-Glucose 6-phosphate. ATP + D-Glucose <=> ADP + D-Glucose 6-phosphate (R00299, EC 2.7.1.2). Catalysed by glucokinase: NMQ04_12770, NMQ04_18345.

Compounds on the reference map, across all species:
D-Glucose; D-Glucose 6-phosphate; D-Glucose 1-phosphate; myo-Inositol; Streptomycin; dTDP-4-dehydro-beta-L-rhamnose; 2,4,6/3,5-Pentahydroxycyclohexanone; dTDP-glucose; Streptidine 6-phosphate; Streptomycin 6-phosphate; 1-Amino-1-deoxy-scyllo-inositol; Dihydrostreptomycin 6-phosphate; 1-Amino-1-deoxy-scyllo-inositol 4-phosphate; 1-Guanidino-1-deoxy-scyllo-inositol 4-phosphate; 1D-1-Guanidino-3-amino-1,3-dideoxy-scyllo-inositol; dTDP-L-rhamnose; dTDP-L-dihydrostreptose; 1D-myo-Inositol 3-phosphate; 1-Guanidino-1-deoxy-scyllo-inositol; 1D-1-Guanidino-1-deoxy-3-dehydro-scyllo-inositol; O-(1->4)-alpha-L-Dihydrostreptosyl-streptidine 6-phosphate; NDP-N-methyl-L-glucosamine; N1-Amidinostreptamine 6-phosphate; dTDP-4-oxo-6-deoxy-D-glucose

Modules complete in this genome:
  dTDP-L-Rha biosynthesis, Glc-1P => dTDP-L-Rha (M00793)

Drugs:
  Streptomycin (INN)

Related pathways:
  Polyketide sugar unit biosynthesis
